Organism: Pseudobutyrivibrio xylanivorans MA3014, genome GCF_008935055.1 (Clostridia); 9 of 18 orthologous groups of one pathway present.

- Pgi, Glucose-6-phosphate isomerase (COG0166; EC 5.3.1.9): FXF36_RS08990 (WP_151623434.1, 527 aa)
  alpha-D-glucose 6-phosphate = beta-D-fructose 6-phosphate
- PfkA, 6-phosphofructokinase, ATP- or PPi-dependent (COG0205; EC 2.7.1.11;EC 2.7.1.90): FXF36_RS00755 (WP_151622008.1, 412 aa), FXF36_RS02870 (WP_151622377.1, 330 aa), FXF36_RS03970 (WP_151622581.1, 357 aa), FXF36_RS06740 (WP_151623052.1, 403 aa)
  beta-D-fructose 6-phosphate + ATP = beta-D-fructose 1,6-bisphosphate + ADP + H(+); beta-D-fructose 6-phosphate + diphosphate = beta-D-fructose 1,6-bisphosphate + phosphate + H(+)
- RbsK, 6-phosphofructokinase, ribokinase family (COG0524; EC 2.7.1.11): FXF36_RS02605 (WP_151622330.1, 365 aa), FXF36_RS11355 (WP_151624165.1, 309 aa), FXF36_RS13825 (WP_151625061.1, 327 aa)
  beta-D-fructose 6-phosphate + ATP = beta-D-fructose 1,6-bisphosphate + ADP + H(+)
- Fba, Fructose bisphosphate aldolase, class II (COG0191; EC 4.1.2.13): FXF36_RS07645 (WP_151623206.1, 287 aa)
  beta-D-fructose 1,6-bisphosphate = D-glyceraldehyde 3-phosphate + dihydroxyacetone phosphate
- TpiA, Triosephosphate isomerase (COG0149; EC 5.3.1.1): FXF36_RS13890 (WP_151625081.1, 248 aa)
  D-glyceraldehyde 3-phosphate = dihydroxyacetone phosphate
- GapA, Glyceraldehyde-3-phosphate dehydrogenase (COG0057; EC 1.2.1.12): FXF36_RS13900 (WP_151625086.1, 338 aa)
  D-glyceraldehyde 3-phosphate + phosphate + NAD(+) = (2R)-3-phospho-glyceroyl phosphate + NADH + H(+)
- Pgk, 3-phosphoglycerate kinase (COG0126; EC 2.7.2.3): FXF36_RS13895 (WP_151625083.1, 407 aa)
  (2R)-3-phosphoglycerate + ATP = (2R)-3-phospho-glyceroyl phosphate + ADP
- GpmI, Phosphoglycerate mutase, BPG-independent (COG0696; EC 5.4.2.12): FXF36_RS13875 (WP_151625078.1, 514 aa)
  (2R)-2-phosphoglycerate = (2R)-3-phosphoglycerate
- PykF, Pyruvate kinase (COG0469; EC 2.7.1.40): FXF36_RS05655 (WP_151622867.1, 471 aa)
  pyruvate + ATP = phosphoenolpyruvate + ADP + H(+)
Not found in this genome: Glk (COG0837), Hxk (COG5026), OxdD (COG2140), Pfk2 (COG4809), Fba1 (COG3588), FbaB (COG1830), GpmA (COG0588), ApgM (COG3635), Eno (COG0148)

Pathway or system: Glycolysis.
